AGORA2 Leuconostoc mesenteroides subsp mesenteroides ATCC 8293: Others
Organism: Leuconostoc mesenteroides subsp mesenteroides ATCC 8293
3 reactions and 4 genes.
Reactions are grouped by the subsystem they have in other AGORA2 strains.

- NG,NG-Dimethyl-L-arginine + H2O <=> L-citrulline + Dimethylamine in the cytoplasm. NG,NG-Dimethyl-L-arginine dimethylamidohydrolase (EC 3.5.3.18), encoded by LEUM_RS04000. MetaNetX MNXR7023.
- ATP + Dephospho-CoA + H+ <=> Adenine + 2-(5-triphosphoribosyl)-3-dephospho-CoA in the cytoplasm. triphosphoribosyl-dephospho-CoA synthase, encoded by upp [LEUM_RS07030] or pyrR [LEUM_RS06695] or upp [WP_002815112.1].
- H2O + Peptide-L-methionine + Oxidized thioredoxin <=> Peptide-L-methionine (R)-S-oxide + Reduced thioredoxin in the cytoplasm. Peptide-methionine thioredoxin-disulfide S-oxidoreductase, encoded by msrB [LEUM_RS07435]. MetaNetX MNXR85179.

Genes: LEUM_RS04000, upp, pyrR, msrB